Isopentenyl diphosphate biosynthesis via DXP pathway in Desulfovibrio piger

Class: Isoprenoid biosynthesis. Proteins placed by automatic annotation (unreviewed entries).

Sub-pathway: isopentenyl diphosphate from 1-deoxy-D-xylulose 5-phosphate
Step 1 of 6: 1-deoxy-D-xylulose-5-phosphate reductoisomerase (EC 1.1.1.267). Genes: dxr (DESPIGER_2231, A0A1K1LH62)
  2-C-methyl-D-erythritol 4-phosphate + NADP(+) = 1-deoxy-D-xylulose 5-phosphate + NADPH + H(+) [RHEA:13717]
Step 3 of 6: 4-(cytidine 5'-diphospho)-2-C-methyl-D-erythritol kinase (EC 2.7.1.148). Genes: ispE (DESPIGER_0587, A0A1K1LCQ1)
  4-CDP-2-C-methyl-D-erythritol + ATP = 4-CDP-2-C-methyl-D-erythritol 2-phosphate + ADP + H(+) [RHEA:18437]
Step 4 of 6: 2-C-methyl-D-erythritol 2,4-cyclodiphosphate synthase (EC 4.6.1.12); 2-C-methyl-D-erythritol 4-phosphate cytidylyltransferase (EC 2.7.7.60). Genes: ispDF (DESPIGER_0284, A0A1K1LBU0)
  4-CDP-2-C-methyl-D-erythritol 2-phosphate = 2-C-methyl-D-erythritol 2,4-cyclic diphosphate + CMP [RHEA:23864]
  2-C-methyl-D-erythritol 4-phosphate + CTP + H(+) = 4-CDP-2-C-methyl-D-erythritol + diphosphate [RHEA:13429]
Step 5 of 6: (E)-4-hydroxy-3-methylbut-2-enyl-diphosphate synthase (flavodoxin) (EC 1.17.7.3). Genes: ispG (DESPIGER_0518, A0A1K1LG23)
  (2E)-4-hydroxy-3-methylbut-2-enyl diphosphate + oxidized [flavodoxin] + H2O + 2 H(+) = 2-C-methyl-D-erythritol 2,4-cyclic diphosphate + reduced [flavodoxin] [RHEA:43604]
Step 6 of 6: 4-hydroxy-3-methylbut-2-enyl diphosphate reductase (EC 1.17.7.4). Genes: ispH (DESPIGER_2119, A0A1K1LGV1)
  dimethylallyl diphosphate + 2 oxidized [2Fe-2S]-[ferredoxin] + H2O = (2E)-4-hydroxy-3-methylbut-2-enyl diphosphate + 2 reduced [2Fe-2S]-[ferredoxin] + 2 H(+) [RHEA:24825]
  isopentenyl diphosphate + 2 oxidized [2Fe-2S]-[ferredoxin] + H2O = (2E)-4-hydroxy-3-methylbut-2-enyl diphosphate + 2 reduced [2Fe-2S]-[ferredoxin] + 2 H(+) [RHEA:24488]
